# Protein homeostasis > ubiquitin-proteasome system > ubiquitin-fold protein deconjugation > SUMO deconjugation > peptidase (DeSI)

Organism: Brassica oleracea
Source: MapMan bin assignment (PLAZA 5.0)

Genes assigned to this bin (3):
- BolC1t05569H
- BolC5t34677H
- BolC7t40606H

Identifier: 19.2.3.2.5
Parent bin: Protein homeostasis > ubiquitin-proteasome system > ubiquitin-fold protein deconjugation > SUMO deconjugation
